A KEGG organism pathway
Organism: Candidatus Mycobacterium methanotrophicum (Prokaryotes > Bacteria > Actinomycetota > Mycobacterium)
Projected from a reference pathway through KEGG orthologs, so not all of it need apply to this organism.
Only part of this genome's gene assignments is listed here.

[Reaction sequence 1]
Step 1: UMP <=> UDP. ATP + UMP <=> ADP + UDP (R00158, EC 2.7.4.22). Catalysed by uridylate kinase: pyrH (M5I08_19365).
Step 2: UDP <=> UTP. ATP + UDP <=> ADP + UTP (R00156, EC 2.7.4.6). Catalysed by nucleoside-diphosphate kinase: ndk (M5I08_11175).
Step 3: UTP => CTP. ATP + UTP + Ammonia <=> ADP + Orthophosphate + CTP (R00571, EC 6.3.4.2). Catalysed by CTP synthase: M5I08_10145. Alternatively: ATP + UTP + L-Glutamine + H2O <=> ADP + Orthophosphate + CTP + L-Glutamate (R00573, EC 6.3.4.2). Catalysed by CTP synthase: M5I08_10145.
Step 4: CTP <=> CDP. ATP + CDP <=> ADP + CTP (R00570, EC 2.7.4.6). Catalysed by nucleoside-diphosphate kinase: ndk.

[Reaction sequence 2 (genes listed for only part of it)]
Step 1: UDP => dUDP. dUDP + Thioredoxin disulfide + H2O <=> Thioredoxin + UDP (R02018, EC 1.17.4.1). Catalysed by ribonucleoside-diphosphate reductase alpha chain: nrdE (M5I08_05020).
Step 2: dUDP <=> dUTP. ATP + dUDP <=> ADP + dUTP (R02331, EC 2.7.4.6). Catalysed by nucleoside-diphosphate kinase: ndk.
Step 3: dUTP => dUMP. dUTP + H2O <=> dUMP + Diphosphate (R02100, EC 3.6.1.23). Catalysed by dUTP diphosphatase: dut (M5I08_18315).
Step 4: dUMP => dTMP. 5,10-Methylenetetrahydrofolate + dUMP + NADPH + H+ <=> Tetrahydrofolate + dTMP + NADP+ (R06613, EC 2.1.1.148). Catalysed by thymidylate synthase (FAD): thyX (M5I08_18615).
Step 5: dTMP => dTDP. Reaction R02094.
Step 6: dTDP <=> dTTP. ATP + dTDP <=> ADP + dTTP (R02093, EC 2.7.4.6). Catalysed by nucleoside-diphosphate kinase: ndk.

[Reaction sequence 3 (genes listed for only part of it)]
Step 1: L-Glutamine => Carbamoyl phosphate. 2 ATP + L-Glutamine + HCO3- + H2O <=> 2 ADP + Orthophosphate + L-Glutamate + Carbamoyl phosphate (R00575, EC 6.3.5.5). Catalysed by carbamoyl-phosphate synthase large subunit: carB (M5I08_12195); carbamoyl-phosphate synthase small subunit: carA (M5I08_12190).
Step 2: Carbamoyl phosphate => N-Carbamoyl-L-aspartate. Carbamoyl phosphate + L-Aspartate <=> Orthophosphate + N-Carbamoyl-L-aspartate (R01397, EC 2.1.3.2). Catalysed by aspartate carbamoyltransferase catalytic subunit: M5I08_12175.
Step 3: N-Carbamoyl-L-aspartate <=> (S)-Dihydroorotate. Reaction R01993.
Step 4: (S)-Dihydroorotate <=> Orotate. (S)-Dihydroorotate + Fumarate <=> Orotate + Succinate (R01867, EC 1.3.98.1). Catalysed by dihydroorotate dehydrogenase (fumarate): M5I08_10365, M5I08_19645.
Step 5: Orotate + 5-Phospho-alpha-D-ribose 1-diphosphate <=> Orotidine 5'-phosphate. Orotidine 5'-phosphate + Diphosphate <=> Orotate + 5-Phospho-alpha-D-ribose 1-diphosphate (R01870, EC 2.4.2.10). Catalysed by orotate phosphoribosyltransferase: pyrE (M5I08_22625).
Step 6: Orotidine 5'-phosphate => UMP. Orotidine 5'-phosphate <=> UMP + CO2 (R00965, EC 4.1.1.23). Catalysed by orotidine-5'-phosphate decarboxylase: pyrF (M5I08_12200).

[Reaction sequence 4]
Step 1: ADP => dADP. dADP + Thioredoxin disulfide + H2O <=> Thioredoxin + ADP (R02017, EC 1.17.4.1). Catalysed by ribonucleoside-diphosphate reductase alpha chain: nrdE.
Step 2: dADP => dATP. ATP + dADP <=> ADP + dATP (R01137, EC 2.7.4.6). Catalysed by nucleoside-diphosphate kinase: ndk.
Step 3: New starting compound: GDP => dGDP. dGDP + Thioredoxin disulfide + H2O <=> GDP + Thioredoxin (R02019, EC 1.17.4.1). Catalysed by ribonucleoside-diphosphate reductase alpha chain: nrdE.
Step 4: dGDP => dGTP. ATP + dGDP <=> ADP + dGTP (R01857, EC 2.7.4.6). Catalysed by nucleoside-diphosphate kinase: ndk.
Step 5: New starting compound: CDP => dCDP. dCDP + Thioredoxin disulfide + H2O <=> Thioredoxin + CDP (R02024, EC 1.17.4.1). Catalysed by ribonucleoside-diphosphate reductase alpha chain: nrdE.
Step 6: dCDP <=> dCTP. ATP + dCDP <=> ADP + dCTP (R02326, EC 2.7.4.6). Catalysed by nucleoside-diphosphate kinase: ndk.
Step 7: New starting compound: UDP => dUDP. Reaction R02018 (nrdE), as in step 1 of reaction sequence 2.
Step 8: dUDP <=> dUTP. Reaction R02331 (ndk), as in step 2 of reaction sequence 2.

[Further reactions]
- Uracil => UMP. UMP + Diphosphate <=> Uracil + 5-Phospho-alpha-D-ribose 1-diphosphate (R00966, EC 2.4.2.9). Catalysed by uracil phosphoribosyltransferase: upp (M5I08_08775); pyrimidine operon attenuation protein / uracil phosphoribosyltransferase: pyrR (M5I08_12170).
- Deoxyuridine <=> Uracil. Deoxyuridine + Orthophosphate <=> Uracil + 2-Deoxy-D-ribose 1-phosphate (R02484, EC 2.4.2.4). Catalysed by thymidine phosphorylase: M5I08_08745.
- Thymidine <=> Thymine + 2-Deoxy-D-ribose 1-phosphate. Thymidine + Orthophosphate <=> Thymine + 2-Deoxy-D-ribose 1-phosphate (R01570, EC 2.4.2.4). Catalysed by thymidine phosphorylase: M5I08_08745.
- dTTP => dTMP. dTTP + H2O <=> dTMP + Diphosphate (R11323, EC 3.6.1.9, 3.6.1.-). Catalysed by nucleoside triphosphate diphosphatase: M5I08_07970; nucleoside triphosphate pyrophosphatase: M5I08_08920.
- UTP => UMP. UTP + H2O <=> UMP + Diphosphate (R00662, EC 3.6.1.9, 3.6.1.-). Catalysed by nucleoside triphosphate diphosphatase: M5I08_07970; nucleoside triphosphate pyrophosphatase: M5I08_08920.
- CTP => CMP. CTP + H2O <=> CMP + Diphosphate (R00515, EC 3.6.1.9, 3.6.1.-). Catalysed by nucleoside triphosphate diphosphatase: M5I08_07970; nucleoside triphosphate pyrophosphatase: M5I08_08920.
- CMP <=> CDP. ATP + CMP <=> ADP + CDP (R00512, EC 2.7.4.25). Catalysed by CMP/dCMP kinase: cmk (M5I08_10185).
- dCMP <=> dCDP. ATP + dCMP <=> ADP + dCDP (R01665, EC 2.7.4.25). Catalysed by CMP/dCMP kinase: cmk.
- 2'-Deoxy-5-hydroxymethylcytidine-5'-diphosphate => 2'-Deoxy-5-hydroxymethylcytidine-5'-triphosphate. 2'-Deoxy-5-hydroxymethylcytidine-5'-diphosphate + ATP <=> 2'-Deoxy-5-hydroxymethylcytidine-5'-triphosphate + ADP (R00139, EC 2.7.4.6). Catalysed by nucleoside-diphosphate kinase: ndk.
- dCTP => dUTP. dCTP + H2O <=> dUTP + Ammonia (R02325, EC 3.5.4.13). Catalysed by dCTP deaminase: dcd (M5I08_22790).

Name of this pathway: Pyrimidine metabolism - Candidatus Mycobacterium methanotrophicum
KEGG pathway mmeh00240
Class: Metabolism > Nucleotide metabolism

[Modules complete in this genome]
- Pyrimidine ribonucleotide biosynthesis, UMP => UDP/UTP,CDP/CTP (M00052)
- Pyrimidine deoxyribonucleotide biosynthesis, UDP => dTTP (M00938)
